EMBL GEMs Kytococcus aerolatus DSM 22179: PHAs Metabolism
Organism: Kytococcus aerolatus DSM 22179
6 reactions and 1 gene.
The model file names no subsystems; reactions are grouped by the subsystem or pathway that their identifiers have in BiGG, VMH, KEGG or MetaCyc, so a group may be only a fragment of its pathway.

- (R)-3-Hydroxydecanoyl-[acyl-carrier protein] + CoA ⇌ Acyl carrier protein + (R)-Hydroxydecanoyl-CoA in the cytosol. 3 Hydroxyacyl ACPCoA Transacylase, no gene assigned.
- (R)-3-Hydroxydodecanoyl-[acyl-carrier protein] + CoA ⇌ Acyl carrier protein + (R)-3-Hydroxydodecanoyl-CoA in the cytosol. 3 Hydroxyacyl ACPCoA Transacylase, no gene assigned.
- (R)-3-Hydroxyhexanoyl-[acyl-carrier protein] + CoA ⇌ Acyl carrier protein + (R)-Hydroxyhexanoyl-CoA in the cytosol. 3 Hydroxyacyl ACPCoA Transacylase, no gene assigned.
- 3-Oxohexanoyl-CoA + H+ + NADPH ⇌ NADP+ + (R)-Hydroxyhexanoyl-CoA in the cytosol. 3R  3 Hydroxyacyl CoANADP oxidoreductase (EC 1.1.1.36), encoded by WP_088817741.1.
- 3-Oxododecanoyl-CoA + H+ + NADPH ⇌ NADP+ + (R)-3-Hydroxydodecanoyl-CoA in the cytosol. R  Hydroxyacyl CoANADP oxidoreductase, encoded by WP_088817741.1.
- 3-Oxodecanoyl-CoA + H+ + NADPH ⇌ NADP+ + (R)-Hydroxydecanoyl-CoA in the cytosol. 3R  3 Hydroxyacyl CoANADP oxidoreductase (EC 1.1.1.36), encoded by WP_088817741.1.